Lipopolysaccharide biosynthesis in Pedobacter miscanthi

Class: Bacterial outer membrane biogenesis. Proteins placed by automatic annotation (unreviewed entries).

Member: 3-deoxy-8-phosphooctulonate synthase (EC 2.5.1.55). Genes: DRW42_11405 (A0A366L3A0)
  D-arabinose 5-phosphate + phosphoenolpyruvate + H2O = 3-deoxy-alpha-D-manno-2-octulosonate-8-phosphate + phosphate [RHEA:14053]
